Pathway: Pentose phosphate pathway - Nomia melanderi (Alkali bee)
KEGG pathway nmea00030
Organism: Nomia melanderi (Alkali bee) (Eukaryotes > Animals > Insects > Hymenoptera)
Projected from a reference pathway through KEGG orthologs, so not all of it need apply to this organism.
Class: Metabolism > Carbohydrate metabolism

[Pentose phosphate pathway (Pentose phosphate cycle) (module M00004, complete in this genome)]
1) beta-D-Glucose 6-phosphate => D-Glucono-1,5-lactone 6-phosphate. beta-D-Glucose 6-phosphate + NADP+ <=> D-Glucono-1,5-lactone 6-phosphate + NADPH + H+ (R02736, EC 1.1.1.363, 1.1.1.49). Catalysed by glucose-6-phosphate 1-dehydrogenase: Zw (116426543). Alternatively: beta-D-Glucose 6-phosphate + NAD+ <=> D-Glucono-1,5-lactone 6-phosphate + NADH + H+ (R10907, EC 1.1.1.363). Catalysed by glucose-6-phosphate 1-dehydrogenase: Zw.
2) D-Glucono-1,5-lactone 6-phosphate => 6-Phospho-D-gluconate. D-Glucono-1,5-lactone 6-phosphate + H2O <=> 6-Phospho-D-gluconate (R02035, EC 3.1.1.31). Catalysed by 6-phosphogluconolactonase: Pgls (116424336).
3) 6-Phospho-D-gluconate => D-Ribulose 5-phosphate. 6-Phospho-D-gluconate + NADP+ <=> D-Ribulose 5-phosphate + CO2 + NADPH + H+ (R01528, EC 1.1.1.44). Catalysed by 6-phosphogluconate dehydrogenase: Pgd (116424815). Alternatively: 6-Phospho-D-gluconate + NAD+ <=> D-Ribulose 5-phosphate + CO2 + NADH + H+ (R10221, EC 1.1.1.343). Catalysed by 6-phosphogluconate dehydrogenase: Pgd.
4) D-Ribulose 5-phosphate <=> D-Xylulose 5-phosphate (R01529, EC 5.1.3.1). Catalysed by ribulose-phosphate 3-epimerase: Rpe (116425474).
5) From the product of step 3: D-Ribulose 5-phosphate <=> D-Ribose 5-phosphate. D-Ribose 5-phosphate <=> D-Ribulose 5-phosphate (R01056, EC 5.3.1.6). Catalysed by ribose 5-phosphate isomerase A: Rpi (116433493).
6) D-Ribose 5-phosphate + D-Xylulose 5-phosphate <=> Sedoheptulose 7-phosphate + D-Glyceraldehyde 3-phosphate. Sedoheptulose 7-phosphate + D-Glyceraldehyde 3-phosphate <=> D-Ribose 5-phosphate + D-Xylulose 5-phosphate (R01641, EC 2.2.1.1). Catalysed by transketolase: 116427155.
7) Sedoheptulose 7-phosphate + D-Glyceraldehyde 3-phosphate <=> D-Erythrose 4-phosphate + D-Fructose 6-phosphate (R08575, EC 2.2.1.2). Catalysed by transaldolase: Taldo (116431738).
8) D-Erythrose 4-phosphate + D-Xylulose 5-phosphate <=> D-Fructose 6-phosphate + D-Glyceraldehyde 3-phosphate. D-Fructose 6-phosphate + D-Glyceraldehyde 3-phosphate <=> D-Erythrose 4-phosphate + D-Xylulose 5-phosphate (R01067, EC 2.2.1.1). Catalysed by transketolase: 116427155.
9) D-Fructose 6-phosphate <=> alpha-D-Glucose 6-phosphate. alpha-D-Glucose 6-phosphate <=> D-Fructose 6-phosphate (R13199, EC 5.3.1.9). Catalysed by glucose-6-phosphate isomerase: Pgi (116429694).
10) alpha-D-Glucose 6-phosphate <=> beta-D-Glucose 6-phosphate (R02739, EC 5.3.1.9). Catalysed by glucose-6-phosphate isomerase: Pgi.

[Further reactions]
- D-Fructose 1,6-bisphosphate <=> D-Glyceraldehyde 3-phosphate. D-Fructose 1,6-bisphosphate <=> Glycerone phosphate + D-Glyceraldehyde 3-phosphate (R01068, EC 4.1.2.13). Catalysed by fructose-bisphosphate aldolase, class I: 116428066, Ald1 (116428145).
- D-Ribose 5-phosphate <=> 5-Phospho-alpha-D-ribose 1-diphosphate. ATP + D-Ribose 5-phosphate <=> AMP + 5-Phospho-alpha-D-ribose 1-diphosphate (R01049, EC 2.7.6.1). Catalysed by ribose-phosphate pyrophosphokinase: Prps (116433147).
- D-Fructose 1,6-bisphosphate => D-Fructose 6-phosphate. D-Fructose 1,6-bisphosphate + H2O <=> D-Fructose 6-phosphate + Orthophosphate (R00762, EC 3.1.3.11). Catalysed by fructose-1,6-bisphosphatase I: fbp (116429351).
- alpha-D-Glucose 6-phosphate <=> beta-D-Fructose 6-phosphate (R02740, EC 5.3.1.9). Catalysed by glucose-6-phosphate isomerase: Pgi.
- D-Glycerate => 2-Phospho-D-glycerate. D-Glycerate + ATP <=> 2-Phospho-D-glycerate + ADP (R08572, EC 2.7.1.165). Catalysed by glycerate 2-kinase: 116424389, 116431729.
- D-Glucose => D-Glucono-1,5-lactone. D-Glucose + Quinone <=> D-Glucono-1,5-lactone + Hydroquinone (R00305, EC 1.1.5.9). Catalysed by glucose 1-dehydrogenase (FAD, quinone): 116429399, 116429400, 116429403, 116429404, 116429405, 116429406, 116429620, 116433064, 116433065.
- D-Glucono-1,5-lactone => D-Gluconic acid. D-Glucono-1,5-lactone + H2O <=> D-Gluconic acid (R01519, EC 3.1.1.17). Catalysed by gluconolactonase: 116425964.
- D-Ribose <=> D-Ribose 5-phosphate. ATP + D-Ribose <=> ADP + D-Ribose 5-phosphate (R01051, EC 2.7.1.15). Catalysed by ribokinase: 116431890.
- alpha-D-Ribose 1-phosphate <=> D-Ribose 5-phosphate (R01057, EC 5.4.2.2, 5.4.2.7). Catalysed by phosphoglucomutase: Pgm1 (116431425); phosphoglucomutase / phosphopentomutase: Pgm2a (116429896).
- 2-Deoxy-D-ribose 1-phosphate <=> 2-Deoxy-D-ribose 5-phosphate (R02749, EC 5.4.2.7). Catalysed by phosphoglucomutase / phosphopentomutase: Pgm2a.
- 2-Deoxy-D-ribose 5-phosphate <=> D-Glyceraldehyde 3-phosphate. 2-Deoxy-D-ribose 5-phosphate <=> D-Glyceraldehyde 3-phosphate + Acetaldehyde (R01066, EC 4.1.2.4). Catalysed by deoxyribose-phosphate aldolase: Dera (116428409).
- Deoxyribose <=> 2-Deoxy-D-ribose 5-phosphate. 2-Deoxy-D-ribose 5-phosphate + ADP <=> Deoxyribose + ATP (R02750, EC 2.7.1.15). Catalysed by ribokinase: 116431890.

[Modules complete in this genome]
- Pentose phosphate pathway (Pentose phosphate cycle) (M00004)
- PRPP biosynthesis, ribose-5P => PRPP (M00005)
- Pentose phosphate pathway, oxidative phase, glucose-6P => ribulose-5P (M00006)
- Pentose phosphate pathway, non-oxidative phase, fructose-6P => ribose-5P (M00007)
